Organism: Sesamum indicum. Proteins placed by automatic annotation (unreviewed entries).

Member: gluconokinase (EC 2.7.1.12). Genes: LOC105174794 (A0A6I9U453)
  D-gluconate + ATP = 6-phospho-D-gluconate + ADP + H(+) [RHEA:19433]

Pathway: D-gluconate degradation (carbohydrate acid metabolism) in Sesamum indicum.
